# Protein homeostasis > autophagy > phagophore expansion > membrane shuttling

Organism: Musa acuminata
Source: MapMan bin assignment (PLAZA 5.0)

Protein homeostasis > autophagy > phagophore expansion > membrane shuttling > ATG9-2-18 membrane-recruiting complex (15):
Ma04_g23030, Ma06_g02230, Ma06_g08970, Ma06_g09970, Ma06_g17670, Ma06_g21900, Ma08_g09900, Ma09_g13030, Ma09_g17130, Ma09_g25240, Ma10_g01680, Ma10_g07770, Ma10_g11010, Ma10_g12700, Ma11_g05440

Protein homeostasis > autophagy > phagophore expansion > membrane shuttling > ATG9-transport factor (ATG27) (1):
Ma09_g04510

Identifier: 19.3.3.5
Parent bin: Protein homeostasis > autophagy > phagophore expansion
Child terms with annotated genes: Protein homeostasis > autophagy > phagophore expansion > membrane shuttling > ATG9-2-18 membrane-recruiting complex (15); Protein homeostasis > autophagy > phagophore expansion > membrane shuttling > ATG9-transport factor (ATG27) (1)
